Organism: Eolophus roseicapilla. Proteins placed by automatic annotation (unreviewed entries).

Sub-pathway: myo-inositol from D-glucose 6-phosphate
Step 1 of 2: inositol-3-phosphate synthase (EC 5.5.1.4). Genes: Isyna1a (EOLROS_R14412, A0A851XVL1)
  D-glucose 6-phosphate = 1D-myo-inositol 3-phosphate [RHEA:10716]
Step 2 of 2: inositol-phosphate phosphatase (EC 3.1.3.25). Genes: Impa2 (EOLROS_R07854, A0A851YBK9)
  a myo-inositol phosphate + H2O = myo-inositol + phosphate [RHEA:24056]

Not placed at a step:
Other members. Genes: Impa1 (EOLROS_R06088, A0A851XS75)

Pathway: myo-inositol biosynthesis (polyol metabolism) in Eolophus roseicapilla.
